Sucrose metabolism in Gallibacterium genomosp. 2

Class: Glycan biosynthesis. Proteins placed by automatic annotation (unreviewed entries).

Other members. Genes: P375_06890 (A0A0A2XLF5)
